Organism: Solibacillus silvestris StLB046, genome GCF_000271325.1 (Bacilli); 16 of 20 orthologous groups of one pathway present.

- PurF, Glutamine phosphoribosylpyrophosphate amidotransferase (COG0034; EC 2.4.2.14): SSIL_RS02680 (WP_008408735.1, 472 aa)
- PurD, Phosphoribosylamine-glycine ligase (COG0151; EC 6.3.4.13): SSIL_RS02700 (WP_014822585.1, 416 aa)
- PurN, Folate-dependent phosphoribosylglycinamide formyltransferase (COG0299; EC 2.1.2.2): SSIL_RS02690 (WP_014822583.1, 190 aa)
- PurL1, Phosphoribosylformylglycinamidine (FGAM) synthase, synthetase domain (COG0046; EC 6.3.5.3): SSIL_RS02675 (WP_014822581.1, 743 aa)
- PurL2, Phosphoribosylformylglycinamidine (FGAM) synthase, glutamine amidotransferase domain (COG0047; EC 6.3.5.3): SSIL_RS02670 (WP_008408737.1, 227 aa)
- PurS, Phosphoribosylformylglycinamidine (FGAM) synthase, PurS subunit (COG1828; EC 6.3.5.3): SSIL_RS02665 (WP_014822580.1, 81 aa)
- PurM, Phosphoribosylaminoimidazole (AIR) synthetase (COG0150; EC 6.3.3.1): SSIL_RS02685 (WP_014822582.1, 351 aa)
- PurK, Phosphoribosylaminoimidazole carboxylase (NCAIR synthetase) (COG0026; EC 6.3.4.18): SSIL_RS02650 (WP_014822578.1, 374 aa)
- PurE, Phosphoribosylcarboxyaminoimidazole (NCAIR) mutase (COG0041; EC 5.4.99.18): SSIL_RS02645 (WP_014822577.1, 162 aa)
- PurC, Phosphoribosylaminoimidazole-succinocarboxamide (SAICAR) synthase (COG0152; EC 6.3.2.6): SSIL_RS02660 (WP_014822579.1, 236 aa), SSIL_RS13710 (WP_014824260.1, 228 aa)
- PurB, Adenylosuccinate lyase (COG0015; EC 4.3.2.2): SSIL_RS02655 (WP_008408740.1, 433 aa)
- PurH, Phosphoribosylaminoimidazolecarboxamide formyltransferase (AICAR transformylase) (COG0138; EC 2.1.2.3): SSIL_RS02695 (WP_014822584.1, 511 aa)
- PurA, Adenylosuccinate synthase (COG0104; EC 6.3.4.4): SSIL_RS00810 (WP_008408340.1, 428 aa)
- GuaB, IMP dehydrogenase/GMP reductase (COG0516; EC 1.1.1.205): SSIL_RS00615 (WP_008408586.1, 488 aa), SSIL_RS11710 (WP_008407138.1, 327 aa)
- GuaA1, GMP synthase, glutamine amidotransferase domain (COG0518; EC 6.3.5.2): SSIL_RS02560 (WP_041865823.1, 517 aa)
- GuaA2, GMP synthase, PP-ATPase domain/subunit (COG0519; EC 6.3.5.2): SSIL_RS02560 (WP_041865823.1, 517 aa)
Not found in this genome: PurT (COG0027), PurU (COG0788), PurP (COG1759), PurO (COG3363)

Pathway or system: Purine biosynthesis.
